Organism: Clarias magur. Proteins placed by automatic annotation (unreviewed entries).

Sub-pathway: acetoacetyl-CoA from succinyl-CoA
Step 1 of 1: 3-oxoacid CoA-transferase (EC 2.8.3.5). Genes: oxct1a (DAT39_023281, A0A8J4TSL4)
  a 3-oxo acid + succinyl-CoA = a 3-oxoacyl-CoA + succinate [RHEA:24564]
  acetoacetate + succinyl-CoA = acetoacetyl-CoA + succinate [RHEA:25480]

Pathway: succinyl-CoA degradation (ketone metabolism) in Clarias magur.
